Protein lipoylation via exogenous pathway in Extibacter muris

Class: Protein modification. Proteins placed by automatic annotation (unreviewed entries).

Sub-pathway: protein N(6)-(lipoyl)lysine from lipoate
Step 1 of 2: lipoate--protein ligase (EC 6.3.1.20). Genes: E1963_16740 (A0A4R4FAC9), E1963_01925 (A0A4R4FGM9)
  L-lysyl-[lipoyl-carrier protein] + (R)-lipoate + ATP = N(6)-[(R)-lipoyl]-L-lysyl-[lipoyl-carrier protein] + AMP + diphosphate + H(+) [RHEA:49288]
